Pathway: Two-component system - Paeniglutamicibacter sp. Y32M11
KEGG pathway paey02020
Organism: Paeniglutamicibacter sp. Y32M11 (Prokaryotes > Bacteria > Actinomycetota > Paeniglutamicibacter)
Projected from a reference pathway through KEGG orthologs, so not all of it need apply to this organism.
Class: Environmental Information Processing > Signal transduction

Two-component signal transduction systems enable bacteria to sense, respond, and adapt to changes in their environment or in their intracellular state. Each two-component system consists of a sensor protein-histidine kinase (HK) and a response regulator (RR). In the prototypical two-component pathway, the sensor HK phosphorylates its own conserved His residue in response to a signal(s) in the environment. Subsequently, the phosphoryl group of HK is transferred onto a specific Asp residue on the RR. The activated RR can then effect changes in cellular physiology, often by regulating gene expression. Two-component pathways thus often enable cells to sense and respond to stimuli by inducing changes in transcription.

## Interactions and regulation (reference wiring, genes placed by orthology)
* Orthophosphate is linked to KUF55_01375 [phoR] (relation type not given).
* Orthophosphate is linked to KUF55_02170 [senX3] (relation type not given).
* KUF55_02170 [senX3] activates KUF55_02175 [regX3] by phosphorylation.
* KUF55_02175 [regX3] induces expression of pstS and KUF55_02170 [senX3].
* KUF55_15785 [desK] activates KUF55_15780 [desR] by phosphorylation.
* CO is linked to KUF55_10935 [devS] (relation type not given).
* KUF55_10935 [devS] activates KUF55_10930 [devR] by phosphorylation.
* Nitric oxide is linked to KUF55_10935 [devS] (relation type not given).
* KUF55_06465 [mtrB] activates KUF55_06460 [mtrA] by phosphorylation.
* KUF55_06460 [mtrA] induces expression of dnaA.

## Genes
* KUF55_01375: HAMP domain-containing histidine kinase [K07636; EC 2.7.13.3]
* KUF55_12990: alkaline phosphatase D family protein [K01113; EC 3.1.3.1]
* KUF55_02170: two-component sensor histidine kinase [K07768; EC 2.7.13.3]
* KUF55_02175: response regulator transcription factor [K07776]
* pstS (KUF55_00545): phosphate ABC transporter substrate-binding protein PstS [K02040]
* uraH (KUF55_18080): hydroxyisourate hydrolase [K07127; EC 3.5.2.17]
* KUF55_04860: tripartite tricarboxylate transporter permease [K07793]
* KUF55_16375: tripartite tricarboxylate transporter permease [K07793]
* KUF55_17335: tripartite tricarboxylate transporter permease [K07793]
* KUF55_04855: tripartite tricarboxylate transporter TctB family protein [K07794]
* KUF55_16380: tripartite tricarboxylate transporter TctB family protein [K07794]
* KUF55_17330: tripartite tricarboxylate transporter TctB family protein [K07794]
* KUF55_04850: tripartite tricarboxylate transporter substrate binding protein [K07795]
* KUF55_16385: tripartite tricarboxylate transporter substrate binding protein [K07795]
* KUF55_17325: tripartite tricarboxylate transporter substrate binding protein [K07795]
* KUF55_07590: COX15/CtaA family protein [K02259; EC 1.17.99.9]
* KUF55_04885: glycoside hydrolase family 68 protein [K00692; EC 2.4.1.10]
* KUF55_06360: trypsin-like peptidase domain-containing protein [K08372; EC 3.4.21.-]
* KUF55_06465: HAMP domain-containing histidine kinase [K07654; EC 2.7.13.3]
* KUF55_06460: response regulator transcription factor [K07670]
* dnaA (KUF55_00005): chromosomal replication initiator protein DnaA [K02313]
* KUF55_15750: metal ABC transporter substrate-binding protein [K11601]
* KUF55_15755: metal ABC transporter ATP-binding protein [K11603; EC 7.2.2.5]
* KUF55_15760: metal ABC transporter permease [K11602]
* KUF55_10885: D-alanyl-D-alanine carboxypeptidase family protein [K07260; EC 3.4.17.14]
* KUF55_11380: M15 family metallopeptidase [K07260; EC 3.4.17.14]
* KUF55_13655: M15 family metallopeptidase [K07260; EC 3.4.17.14]
* KUF55_14915: endonuclease/exonuclease/phosphatase family protein [K18353]
* KUF55_00805: ABC transporter permease [K09813]
* KUF55_00810: ABC transporter ATP-binding protein [K09814; EC 7.6.2.-]
* KUF55_15445: CoA ester lyase [K01644; EC 4.1.3.34]
* KUF55_17080: CoA ester lyase [K01644; EC 4.1.3.34]
* KUF55_15490: NADP-dependent malic enzyme [K00027; EC 1.1.1.38]
* KUF55_18060: NAD-dependent malic enzyme [K00027; EC 1.1.1.38]
* KUF55_15785: sensor histidine kinase [K07778; EC 2.7.13.3]
* KUF55_15780: response regulator transcription factor [K07693]
* KUF55_10935: hypothetical protein [K07682; EC 2.7.13.3]
* KUF55_10930: response regulator transcription factor [K07695]
* tadA (KUF55_06215): Flp pilus assembly complex ATPase component TadA [K02283; EC 7.4.2.8]
* KUF55_13350: TadA family conjugal transfer-associated ATPase [K02283; EC 7.4.2.8]
* KUF55_06220: type II secretion system F family protein [K12510]
* KUF55_13345: type II secretion system F family protein [K12510]
* KUF55_06225: type II secretion system F family protein [K12511]
* KUF55_13340: type II secretion system F family protein [K12511]
* KUF55_10305: P-II family nitrogen regulator [K04751]
* KUF55_16690: P-II family nitrogen regulator [K04751]
* glnA (KUF55_06690): type I glutamate--ammonia ligase [K01915; EC 6.3.1.2]
* glnA (KUF55_06705): type I glutamate--ammonia ligase [K01915; EC 6.3.1.2]
* KUF55_08795: thiolase family protein [K00626; EC 2.3.1.9]
* KUF55_09595: acetyl-CoA C-acetyltransferase [K00626; EC 2.3.1.9]
* KUF55_14285: acetyl-CoA C-acetyltransferase [K00626; EC 2.3.1.9]
* KUF55_17050: acetyl-CoA C-acyltransferase [K00626; EC 2.3.1.9]
* KUF55_17855: acetyl-CoA C-acetyltransferase [K00626; EC 2.3.1.9]
* KUF55_17890: thiolase family protein [K00626; EC 2.3.1.9]
* KUF55_06080: cation:dicarboxylase symporter family transporter [K11103]
* KUF55_08055: TRAP transporter large permease subunit [K11690]
* KUF55_13395: Crp/Fnr family transcriptional regulator [K10914]
* glsA (KUF55_03185): glutaminase A [K01425; EC 3.5.1.2]
* KUF55_06800: cytochrome ubiquinol oxidase subunit I [K00425; EC 7.1.1.7]
* cydB (KUF55_06805): cytochrome d ubiquinol oxidase subunit II [K00426; EC 7.1.1.7]
* KUF55_13570: low molecular weight phosphotyrosine protein phosphatase [K25307; EC 3.1.3.48]
* KUF55_14470: low molecular weight phosphatase family protein [K25307; EC 3.1.3.48]
* wecB (KUF55_10665): UDP-N-acetylglucosamine 2-epimerase (non-hydrolyzing) [K01791; EC 5.1.3.14]
* wecC (KUF55_10670): UDP-N-acetyl-D-mannosamine dehydrogenase [K02472; EC 1.1.1.336]
